Organism: Crateriforma conspicua. Proteins placed by automatic annotation (unreviewed entries).

Sub-pathway: L-homoserine from L-aspartate
Step 1 of 3: aspartate kinase (EC 2.7.2.4). Genes: lysC (Pan14r_02290, A0A5C5XZX8)
  L-aspartate + ATP = 4-phospho-L-aspartate + ADP [RHEA:23776]
Step 2 of 3: aspartate-semialdehyde dehydrogenase (EC 1.2.1.11). Genes: asd (Pan14r_34130, A0A5C5Y8F8)
  L-aspartate 4-semialdehyde + phosphate + NADP(+) = 4-phospho-L-aspartate + NADPH + H(+) [RHEA:24284]
Step 3 of 3: homoserine dehydrogenase (EC 1.1.1.3). Genes: hom (Pan14r_02100, A0A5C5Y398)
  L-homoserine + NADP(+) = L-aspartate 4-semialdehyde + NADPH + H(+) [RHEA:15761]

Sub-pathway: L-methionine from L-homocysteine (MetH route)
Step 1 of 1: methionine synthase (EC 2.1.1.13). Genes: metH_1 (Pan14r_30950, A0A5C5Y524)
  (6S)-5-methyl-5,6,7,8-tetrahydrofolate + L-homocysteine = (6S)-5,6,7,8-tetrahydrofolate + L-methionine [RHEA:11172]

Sub-pathway: O-acetyl-L-homoserine from L-homoserine
Step 1 of 1: homoserine O-acetyltransferase (EC 2.3.1.31). Genes: metX (Pan14r_34590, A0A5C5Y852)
  L-homoserine + acetyl-CoA = O-acetyl-L-homoserine + CoA [RHEA:13701]

Pathway: L-methionine biosynthesis via de novo pathway (amino-acid biosynthesis) in Crateriforma conspicua.
